One subsystem of EMBL GEMs Streptomyces thermovulgaris NRRL B 12375, a genome-scale metabolic model of Streptomyces thermovulgaris NRRL B 12375: 11 reactions and 6 genes.
The model file names no subsystems; reactions are grouped by the subsystem or pathway that their identifiers have in BiGG, VMH, KEGG or MetaCyc, so a group may be only a fragment of its pathway.

- H+ + NADPH + O2 + Stearoyl-CoA (n-C18:0CoA) => 2 H2O + NADP+ + Octadecenoyl-CoA (n-C18:1CoA) in the cytosol. Stearoyl CoA desaturase  n C180CoA   n C181CoA (EC 1.14.19.1), encoded by WP_086791963.1.
- ATP + 9 CoA + 7 FAD + 8 H2O + 8 NAD+ + Octadecenoate (n-C18:1) => 9 Acetyl-CoA + AMP + 7 FADH2 + 8 H+ + 8 NADH + Diphosphate in the cytosol. FAO10, encoded by WP_067395061.1 and WP_067396888.1 and WP_067396890.1 and WP_079129923.1.
- ATP + 8 CoA + 6 FAD + 7 H2O + Hexadecenoate (n-C16:1) + 7 NAD+ => 8 Acetyl-CoA + AMP + 6 FADH2 + 7 H+ + 7 NADH + Diphosphate in the cytosol. FAO11, encoded by WP_067395061.1 and WP_067396888.1 and WP_067396890.1 and WP_079129923.1.
- Dodecanoate (n-C12:0) + 3 H+ + Malonyl-CoA + 2 NADPH => CO2 + CoA + H2O + 2 NADP+ + Tetradecanoate (n-C14:0) in the cytosol. Fatty acid synthase  n C140 (EC 2.3.1.85), encoded by WP_067397413.1.
- ATP + 7 CoA + 6 FAD + 6 H2O + 6 NAD+ + Tetradecanoate (n-C14:0) => 7 Acetyl-CoA + AMP + 6 FADH2 + 6 H+ + 6 NADH + Diphosphate in the cytosol. Fatty acid oxidation (tetradecanoate), encoded by WP_067395061.1 and WP_067396888.1 and WP_067396890.1 and WP_079129923.1.
- H2O + Phosphatidyl 1D myo inositol => 1,2-Diacyl-sn-glycerol (dihexadecanoyl, n-C16:0) + H+ + 1D-myo-Inositol 1-phosphate in the cytosol. PLCD, no gene assigned.
- H2O + Phosphatidylethanolamine (dihexadecanoyl, n-C16:0) => 2-Acyl-sn-glycero-3-phosphoethanolamine (n-C16:0) + H+ + Hexadecanoate (n-C16:0) in the cytosol. PLIPA1E160 (EC 3.1.1.32), no gene assigned.
- ATP + 8 CoA + 7 FAD + 7 H2O + Hexadecanoate (n-C16:0) + 7 NAD+ => 8 Acetyl-CoA + AMP + 7 FADH2 + 7 H+ + 7 NADH + Diphosphate in the cytosol. Fatty acid oxidation (n-C16:0), encoded by WP_067395061.1 and WP_067396888.1 and WP_067396890.1 and WP_079129923.1.
- H2O + Phosphatidylethanolamine (dioctadecanoyl, n-C18:0) => 2-Acyl-sn-glycero-3-phosphoethanolamine (n-C18:0) + H+ + Octadecanoate (n-C18:0) in the cytosol. PLIPA1E180 (EC 3.1.1.32), no gene assigned.
- ATP + 9 CoA + 8 FAD + 8 H2O + 8 NAD+ + Octadecanoate (n-C18:0) => 9 Acetyl-CoA + AMP + 8 FADH2 + 8 H+ + 8 NADH + Diphosphate in the cytosol. Fatty acid oxidation (octadecanoate), encoded by WP_067395061.1 and WP_067396888.1 and WP_067396890.1 and WP_079129923.1.
- 3 H+ + Malonyl-CoA + 2 NADPH + Octadecanoate (n-C18:0) => CO2 + CoA + H2O + 2 NADP+ + Arachidic acid in the cytosol. FAS200, no gene assigned.

Subsystem: Fatty Acid Metabolism